Organism: Halogranum rubrum. Proteins placed by automatic annotation (unreviewed entries).

Sub-pathway: FMN from riboflavin (CTP route)
Step 1 of 1: CTP-dependent riboflavin kinase (EC 2.7.1.161). Genes: SAMN04487950_3060 (A0A1I4G6W6)
  riboflavin + CTP = CDP + FMN + H(+) [RHEA:25021]

Pathway: FMN biosynthesis (cofactor biosynthesis) in Halogranum rubrum.
